Organism: Chryseobacterium wanjuense. Proteins placed by automatic annotation (unreviewed entries).

Member: 3-deoxy-8-phosphooctulonate synthase (EC 2.5.1.55). Genes: SAMN05421841_1250 (A0A1I0PIX7)
  D-arabinose 5-phosphate + phosphoenolpyruvate + H2O = 3-deoxy-alpha-D-manno-2-octulosonate-8-phosphate + phosphate [RHEA:14053]

Pathway: lipopolysaccharide biosynthesis (bacterial outer membrane biogenesis) in Chryseobacterium wanjuense.
